QSOX2: predicted functional interactions
Reactome functional interaction network. Organism: Homo sapiens.

- QSOX2 has a predicted functional interaction (classifier score) with TTC1 (0.89).